Lysine metabolism in Achromobacter xylosoxidans ERR2221246
Subsystem of AGORA2 Achromobacter xylosoxidans ERR2221246, a genome-scale metabolic model of Achromobacter xylosoxidans ERR2221246, version 2.01. It holds 7 reactions and 9 genes.

1. 2-Aminoadipate Transaminase, Irreversible, EC 2.6.1.39
   L-2-aminoadipate(1-) + 2-Oxoglutarate <=> 2-oxoadipate(2-) + L-glutamate  (cytosol)
   Genes: ERR2221246.contigs.RAST.CDS.2993
   MetaNetX MNXR30562

2. L-2-Amino-6-oxopimelate conversion to 2,3,4,5-Tetrahydrodipicolinate (spontaneous)
   L-2-Amino-6-oxopimelate => Water + proton + 2,3,4,5-Tetrahydrodipicolinate  (cytosol)
   MetaNetX MNXR15641

3. tetrahydrodipicolinate succinylase, EC 2.3.1.117
   Water + Succinyl-CoA + 2,3,4,5-Tetrahydrodipicolinate => Coenzyme A + N-Succinyl-2-L-amino-6-oxoheptanedioate  (cytosol)
   Genes: ERR2221246.contigs.RAST.CDS.1540 or ERR2221246.contigs.RAST.CDS.5364
   MetaNetX MNXR5036

4. succinyl-diaminopimelate desuccinylase, EC 3.5.1.18
   Water + N-Succinyl-LL-2,6-diaminoheptanedioate => LL-2,6-Diaminoheptanedioate + Succinate  (cytosol)
   Genes: ERR2221246.contigs.RAST.CDS.5365
   MetaNetX MNXR4792

5. diaminopimelate epimerase, EC 5.1.1.7
   LL-2,6-Diaminoheptanedioate <=> meso-2,6-Diaminoheptanedioate  (cytosol)
   Genes: ERR2221246.contigs.RAST.CDS.3082
   MetaNetX MNXR1432

6. diaminopimelate decarboxylase, EC 4.1.1.20
   meso-2,6-Diaminoheptanedioate + proton => Carbon dioxide + L-lysine  (cytosol)
   Genes: ERR2221246.contigs.RAST.CDS.2970 or ERR2221246.contigs.RAST.CDS.5443
   MetaNetX MNXR1430

7. lysine decarboxylase, EC 4.1.1.18
   proton + L-lysine => 1,5-Diaminopentane + Carbon dioxide  (cytosol)
   Genes: ERR2221246.contigs.RAST.CDS.4829 or ERR2221246.contigs.RAST.CDS.2863
   MetaNetX MNXR3346